Protein lipoylation via exogenous pathway in Paucilactobacillus suebicus DSM 5007 = KCTC 3549

Class: Protein modification. Proteins placed by automatic annotation (unreviewed entries).

Sub-pathway: protein N(6)-(lipoyl)lysine from lipoate
Step 1 of 2: lipoate--protein ligase (EC 6.3.1.20). Genes: FD16_GL001646 (A0A0R1W570)
  L-lysyl-[lipoyl-carrier protein] + (R)-lipoate + ATP = N(6)-[(R)-lipoyl]-L-lysyl-[lipoyl-carrier protein] + AMP + diphosphate + H(+) [RHEA:49288]
